Necroptosis - Cynoglossus semilaevis (tongue sole)
KEGG pathway csem04217
Organism: Cynoglossus semilaevis (tongue sole) (Eukaryotes > Animals > Fishes > other Teleostei)
Genes are placed on KEGG's reference pathway by orthology. The organism may not use every step.
Class: Cellular Processes > Cell growth and death

Necroptosis is a programmed form of necrosis. It can be initiated by different stimuli, such as tumor necrosis factor (TNF), TNF-related apoptosis-inducing ligand (TRAIL), Fas ligand (FasL), interferon (IFN), LPS, viral DNA or RNA, DNA-damage agent and requires the kinase activity of receptor-interacting protein 1 (RIPK1) and RIPK3. Its execution involves ROS generation, calcium overload, the opening of the mitochondrial permeability transition pore, mitochondrial fission, inflammatory response and chromatinolysis. Necroptosis participates in many pathogenesis of diseases, including neurological diseases, retinal disorders, acute kidney injury, inflammatory diseases and microbial infections.

## Interactions and regulation (reference wiring, genes placed by orthology)
* Key: -> activation, -| inhibition, => induced expression, =| repressed expression, --- binding, -+- dissociation, ..> indirect effect, -/- lost interaction, ... state change.
* tnfa -> tnfrsf1a
* tnfrsf1a -> tradd
* tradd --- traf2b group (traf2b, traf5, 103390066 [TRAF2], 103397592 [TRAF2]); ripk1l
* traf2b group --- the complex of birc2/xiap + shrprbck1r group (shrprbck1r, rbck1, rnf31, 103398744 [RNF31])
* the complex of birc2/xiap + shrprbck1r group -| ripk1l (ubiquitination)
* tnfsf10 -> tnfrsfa/103398930 [TNFRSF10A_B]
* tnfrsfa/103398930 [TNFRSF10A_B] -> ripk1l
* shrprbck1r group --- birc2/xiap; spata2/spata2l/103387770 [SPATA2]
* spata2/spata2l/103387770 [SPATA2] -> cyldl group (cyldl, cyld2, cyld, 103384550 [CYLD])
* cyldl group -> ripk1l
* ripk1l -> ripk3/103380583 [RIPK3] (phosphorylation)
* ripk3/103380583 [RIPK3] -> cybb
* ripk3/103380583 [RIPK3] -> camk2d2 group (camk2d2, camk2d1, camk2a, camk2b2, 103381519 [CAMK2], 103386999 [CAMK2], 103397867 [CAMK2]); glud1a/glud1b; glula/103389196 [glnA]/103383681 [glnA]; pygl group (pygl, pygma, pygb, 103391662 [PYG]); mlkl (phosphorylation)
* ripk3/103380583 [RIPK3] -> Calcium cation (indirect effect)
* ripk3/103380583 [RIPK3] -> smpd1; mapk8b group (mapk8b, mapk9, mapk10, mapk8a) (indirect effect)
* cybb -> camk2d2 group
* camk2d2 group -> the complex of slc25a4 group (slc25a4, slc25a5, 103377438 [SLC25A4S], si:dkey-251i10.1) + vdac1 group (vdac1, vdac2, vdac3, 103381510 [VDAC2], 103389976 [VDAC3]) + ppid (indirect effect)
* mapk8b group -| fthl27/fth1a (indirect effect)
* Calcium cation -> pla2g4c/pla2g4ab; capn1 group (capn1, 103394997 [CAPN1], 103387546 [CAPN1], 103383277 [CAPN1], 103383278 [CAPN2], 103383281 [CAPN2], 103387544 [CAPN2], 103387545 [CAPN2])
* mlkl -> pgam5
* pgam5 -> dnm1l/103382891 [DNM1L]/103398237 [DNM1L] (dephosphorylation)
* fadd --- casp8/103396239 [CASP8]
* casp8/103396239 [CASP8] -| cyldl group; ripk1l; ripk3/103380583 [RIPK3]
* cflar -| casp8/103396239 [CASP8]
* the complex of vdac1 group + ppid --- slc25a4 group
* faslg/cd40lg -> fas
* crfb2/ifngr1/ifngr2 -> jak1 group (jak1, jak2a, jak3, tyk2, 103397589 [JAK2])
* jak1 group -> stat1a group (stat1a, stat2, stat3, stat4, stat5a, stat6, 103392403 [STAT1], 103381659 [STAT5B])
* stat1a group => eif2ak2; ripk1l
* ripk1l -| slc25a4 group (indirect effect)
* eif2ak2 -> ripk1l
* irf9 --- stat1a group
* sqstm1 -> ripk1l
* hsp90ab1/hsp90aa1.2/hsp90aa1.1 -> ripk1l; ripk3/103380583 [RIPK3]
* tnfaip3 -| ripk3/103380583 [RIPK3]
* parp1 -> Calcium cation
* tlr3 -> ticam1
* ticam1 -> ripk3/103380583 [RIPK3]
* bcl2b -| 103393523 [BAX]/103392613 [BAX]
* 103393523 [BAX]/103392613 [BAX] -> aifm1
* hsp90ab1/hsp90aa1.2/hsp90aa1.1 -> mlkl
* h2az2a group (h2az2a, macroh2a1, macroh2a2, h2ax1, h2ax, 103378060 [H2A], 103379246 [H2A], 103379255 [H2A], 103381127 [H2A], 103381130 [H2A], 107988266 [H2A], 103385172 [H2A], 103395770 [H2A], 103396892 [H2A], 103395676 [H2A], 103395678 [H2A], 103399096 [H2A]) --- the complex of aifm1 + ppiab
* chmp2a group (chmp2a, chmp2ba, chmp3, chmp4b, chmp4c, chmp6b, vps4a, vps4b, chmp1b, chmp1a, chmp5a, chmp7, 103386781 [CHMP4A_B], 103392792 [CHMP6], 103376678 [VPS4], 103391323 [CHMP1], 103377456 [CHMP5]) --- mlkl
* mlkl -> trpm7
* 103378482 [CASP1] -> 103397875 [IL1B]/103396898 [IL1B]/103389940 [IL1B]

## Genes
* tnfa (103394480): tumor necrosis factor-like [K03156]
* tnfrsf1a (103387943): tumor necrosis factor receptor superfamily member 1A isoform X1 [K03158]
* tradd (103378721): tumor necrosis factor receptor type 1-associated DEATH domain protein [K03171]
* 103390066: TNF receptor-associated factor 2-like [K03173; EC 2.3.2.27]
* 103397592: TNF receptor-associated factor 2-like [K03173; EC 2.3.2.27]
* traf2b (103390226): TNF receptor-associated factor 2-like isoform X1 [K03173; EC 2.3.2.27]
* traf5 (103383406): TNF receptor-associated factor 5-like [K09849]
* ripk1l (103396277): receptor-interacting serine/threonine-protein kinase 1 [K02861; EC 2.7.11.1]
* birc2 (103395117): baculoviral IAP repeat-containing protein 2 [K16060]
* xiap (103391373): E3 ubiquitin-protein ligase XIAP-like isoform X1 [K04725; EC 2.3.2.27]
* shrprbck1r (103376970): ranBP-type and C3HC4-type zinc finger-containing protein 1-like [K10630; EC 2.3.2.31]
* rbck1 (103386727): LOW QUALITY PROTEIN: ranBP-type and C3HC4-type zinc finger-containing protein 1-like [K10630; EC 2.3.2.31]
* 103398744: E3 ubiquitin-protein ligase RNF31-like isoform X4 [K11974; EC 2.3.2.31]
* rnf31 (103396613): E3 ubiquitin-protein ligase RNF31-like isoform X1 [K11974; EC 2.3.2.31]
* rnf31 (103377157): E3 ubiquitin-protein ligase RNF31 [K11974; EC 2.3.2.31]
* spata2 (103385453): spermatogenesis-associated protein 2 [K17595]
* 103387770: spermatogenesis-associated protein 2-like [K17595]
* spata2l (103379783): spermatogenesis-associated protein 2-like protein isoform X1 [K17595]
* 103384550: ubiquitin carboxyl-terminal hydrolase CYLD-like isoform X1 [K08601; EC 3.4.19.12]
* cyldl (103399892): ubiquitin carboxyl-terminal hydrolase CYLD-like isoform X1 [K08601; EC 3.4.19.12]
* cyld2 (103386321): ubiquitin carboxyl-terminal hydrolase CYLD-like [K08601; EC 3.4.19.12]
* cyld (103398556): ubiquitin carboxyl-terminal hydrolase CYLD isoform X1 [K08601; EC 3.4.19.12]
* fadd (103378588): FAS-associated death domain protein [K02373]
* casp8 (103396237): caspase-8-like [K04398; EC 3.4.22.61]
* 103396239: caspase-8-like [K04398; EC 3.4.22.61]
* cflar (103392053): CASP8 and FADD-like apoptosis regulator [K04724]
* 103380583: receptor-interacting serine/threonine-protein kinase 3-like [K08847; EC 2.7.11.1]
* ripk3 (103384523): receptor-interacting serine/threonine-protein kinase 3-like isoform X1 [K08847; EC 2.7.11.1]
* cybb (103389690): cytochrome b-245 heavy chain [K21421; EC 1.-.-.-]
* 103381519: calcium/calmodulin-dependent protein kinase type II subunit gamma isoform X1 [K04515; EC 2.7.11.17]
* camk2d2 (103383722): calcium/calmodulin-dependent protein kinase type II delta 2 chain isoform X1 [K04515; EC 2.7.11.17]
* 103386999: calcium/calmodulin-dependent protein kinase type II subunit gamma isoform X8 [K04515; EC 2.7.11.17]
* camk2d1 (103388894): calcium/calmodulin-dependent protein kinase type II delta 1 chain isoform X1 [K04515; EC 2.7.11.17]
* 103397867: LOW QUALITY PROTEIN: calcium/calmodulin-dependent protein kinase type II delta chain [K04515; EC 2.7.11.17]
* camk2a (103395616): calcium/calmodulin-dependent protein kinase type II subunit alpha [K04515; EC 2.7.11.17]
* camk2b2 (103389653): calcium/calmodulin-dependent protein kinase type II subunit beta isoform X1 [K04515; EC 2.7.11.17]
* 103377438: ADP/ATP translocase 3-like [K05863]
* slc25a4 (103383664): ADP/ATP translocase 1 [K05863]
* slc25a5 (103390748): ADP/ATP translocase 3 [K05863]
* si:dkey-251i10.1 (103395576): ADP/ATP translocase 2 [K05863]
* ppid (103390685): peptidyl-prolyl cis-trans isomerase D [K05864; EC 5.2.1.8]
* vdac1 (103394861): voltage-dependent anion-selective channel protein 1 [K05862]
* 103381510: voltage-dependent anion-selective channel protein 2 [K15040]
* vdac2 (103386924): voltage-dependent anion-selective channel protein 2 [K15040]
* 103389976: voltage-dependent anion-selective channel protein 2-like isoform X1 [K15041]
* vdac3 (103397766): voltage-dependent anion-selective channel protein 2 isoform X1 [K15041]
* glud1a (103387162): glutamate dehydrogenase 1, mitochondrial [K00261; EC 1.4.1.3]
* glud1b (103381529): glutamate dehydrogenase, mitochondrial [K00261; EC 1.4.1.3]
* 103389196: glutamine synthetase-like [K01915; EC 6.3.1.2]
* glula (103396164): glutamine synthetase [K01915; EC 6.3.1.2]
* 103383681: glutamine synthetase-like [K01915; EC 6.3.1.2]
* pygl (103380850): glycogen phosphorylase, liver form [K00688; EC 2.4.1.1]
* 103391662: glycogen phosphorylase, muscle form [K00688; EC 2.4.1.1]
* pygma (103395785): glycogen phosphorylase, muscle form [K00688; EC 2.4.1.1]
* pygb (103387032): glycogen phosphorylase, brain form [K00688; EC 2.4.1.1]
* mapk8b (103382123): mitogen-activated protein kinase 8 isoform X1 [K04440; EC 2.7.11.24]
* mapk9 (103391026): mitogen-activated protein kinase 9 [K04440; EC 2.7.11.24]
* mapk10 (103390257): mitogen-activated protein kinase 10 isoform X1 [K04440; EC 2.7.11.24]
* mapk8a (103387363): mitogen-activated protein kinase 8-like isoform X1 [K04440; EC 2.7.11.24]
* fthl27 (103393642): ferritin, middle subunit [K00522; EC 1.16.3.1]
* fth1a (103378707): ferritin, heavy subunit isoform X1 [K00522; EC 1.16.3.1]
* pla2g4c (103393578): cytosolic phospholipase A2 gamma isoform X3 [K16342; EC 3.1.1.4]
* pla2g4ab (103395269): cytosolic phospholipase A2 isoform X1 [K16342; EC 3.1.1.4]
* 103394997: calpain-1 catalytic subunit-like [K01367; EC 3.4.22.52]
* capn1 (103386024): calpain-1 catalytic subunit-like [K01367; EC 3.4.22.52]
* 103387546: calpain-1 catalytic subunit-like [K01367; EC 3.4.22.52]
* 103383277: LOW QUALITY PROTEIN: calpain-1 catalytic subunit-like [K01367; EC 3.4.22.52]
* 103383278: calpain-2 catalytic subunit-like isoform X1 [K03853; EC 3.4.22.53]
* 103383281: calpain-2 catalytic subunit-like [K03853; EC 3.4.22.53]
* 103387544: calpain-2 catalytic subunit-like [K03853; EC 3.4.22.53]
* 103387545: calpain-2 catalytic subunit-like [K03853; EC 3.4.22.53]
* smpd1 (103395089): sphingomyelin phosphodiesterase [K12350; EC 3.1.4.12]
* mlkl (103379890): mixed lineage kinase domain-like protein [K08849; EC 2.7.11.1]
* pgam5 (103398080): serine/threonine-protein phosphatase PGAM5, mitochondrial isoform X1 [K15637; EC 3.1.3.16]
* 103382891: dynamin-1-like protein isoform X1 [K17065; EC 3.6.5.5]
* 103398237: dynamin-1-like protein isoform X1 [K17065; EC 3.6.5.5]
* dnm1l (103380582): dynamin-1-like protein [K17065; EC 3.6.5.5]
* pycard (103388844): apoptosis-associated speck-like protein containing a CARD [K12799]
* 103378482: caspase-1-like [K01370; EC 3.4.22.36]
* 103397875: uncharacterized protein LOC103397875 [K04519]
* 103396898: interleukin-1 beta-like [K04519]
* 103389940: interleukin-1 beta-like [K04519]
* chmp2a (103381887): charged multivesicular body protein 2a isoform X2 [K12191]
* chmp2ba (103392255): charged multivesicular body protein 2b [K12192]
* chmp3 (103377169): charged multivesicular body protein 3 isoform X1 [K12193]
* chmp4b (103384511): charged multivesicular body protein 4b [K12194]
* 103386781: charged multivesicular body protein 4b [K12194]
* chmp4c (103377473): charged multivesicular body protein 4c [K24782]
* chmp6b (103382289): charged multivesicular body protein 6 [K12195]
* 103392792: charged multivesicular body protein 6-like [K12195]
* 103376678: LOW QUALITY PROTEIN: vacuolar protein sorting-associated protein 4B-like [K12196]
* vps4a (103379733): vacuolar protein sorting-associated protein 4A [K12196]
* vps4b (103396179): vacuolar protein sorting-associated protein 4B isoform X1 [K12196]
* 103391323: charged multivesicular body protein 1b-like [K12197]
* chmp1b (103395588): charged multivesicular body protein 1b [K12197]
* chmp1a (103379780): charged multivesicular body protein 1a [K12197]
* 103377456: charged multivesicular body protein 5-like [K12198]
* chmp5a (103396414): charged multivesicular body protein 5 [K12198]
* chmp7 (103398939): charged multivesicular body protein 7 [K15053]
* trpm7 (103379369): transient receptor potential cation channel subfamily M member 7 [K04982; EC 2.7.11.1]
* hmgb1a (103395238): high mobility group protein B1 [K10802]
* 103377997: high mobility group protein B1-like [K10802]
* tnfsf10 (103377512): tumor necrosis factor ligand superfamily member 10-like [K04721]
* tnfsf10 (103378994): tumor necrosis factor ligand superfamily member 10 [K04721]
* tnfrsfa (103390031): tumor necrosis factor receptor superfamily member 10B-like [K04722]
* 103398930: tumor necrosis factor receptor superfamily member 26-like [K04722]
* faslg (103376745): tumor necrosis factor ligand superfamily member 6-like [K04389]
* cd40lg (103390777): uncharacterized protein LOC103390777 [K04389]
* fas (103387676): tumor necrosis factor receptor superfamily member 6 isoform X1 [K04390]
* crfb2 (103392359): interferon alpha/beta receptor 2-like [K05131]
* ifngr1 (103383887): uncharacterized protein LOC103383887 [K05132]
* ifngr2 (103391492): uncharacterized protein LOC103391492 isoform X1 [K05133]
* jak1 (103395542): tyrosine-protein kinase JAK1 [K11217; EC 2.7.10.2]
* 103397589: tyrosine-protein kinase JAK2-like [K04447; EC 2.7.10.2]
* jak2a (103389123): tyrosine-protein kinase JAK2 [K04447; EC 2.7.10.2]
* jak3 (103395797): LOW QUALITY PROTEIN: tyrosine-protein kinase JAK3 [K11218; EC 2.7.10.2]
* tyk2 (103392581): non-receptor tyrosine-protein kinase TYK2 [K11219; EC 2.7.10.2]
* stat1a (103389515): signal transducer and activator of transcription 1-alpha/beta isoform X2 [K11220]
* 103392403: LOW QUALITY PROTEIN: signal transducer and activator of transcription 1-like [K11220]
* stat2 (103385958): LOW QUALITY PROTEIN: signal transducer and activator of transcription 1-alpha/beta [K11221]
* stat3 (103393170): signal transducer and activator of transcription 3 isoform X1 [K04692]
* stat4 (103392405): signal transducer and activator of transcription 4 [K11222]
* 103381659: signal transducer and activator of transcription 5B-like [K11224]
* stat5a (103393172): signal transducer and activator of transcription 5B-like [K11224]
* stat6 (103384626): signal transducer and activator of transcription 6-like [K11225]
* irf9 (103377158): interferon regulatory factor 9 [K04693]
* eif2ak2 (103387634): interferon-induced, double-stranded RNA-activated protein kinase [K16195; EC 2.7.11.1]
* ticam1 (103395975): TIR domain-containing adapter molecule 1-like [K05842]
* tlr3 (103384329): toll-like receptor 3 [K05401]
* sqstm1 (103390783): sequestosome-1 [K14381]
* hsp90ab1 (103380891): heat shock protein HSP 90-beta [K04079]
* hsp90aa1.2 (103380988): heat shock protein HSP 90-alpha [K04079]
* hsp90aa1.1 (103380989): heat shock protein HSP 90-alpha 1 [K04079]
* tnfaip3 (103386958): tumor necrosis factor alpha-induced protein 3 [K11859; EC 3.4.19.12]
* parp1 (103380840): poly [ADP-ribose] polymerase 1 isoform X1 [K24070; EC 2.4.2.30]
* 103393523: apoptosis regulator BAX-like [K02159]
* 103392613: apoptosis regulator BAX [K02159]
* aifm1 (103395291): apoptosis-inducing factor 1, mitochondrial [K04727; EC 1.-.-.-]
* 103378060: late histone H2A.2.2-like [K11251]
* 103379246: histone H2A [K11251]
* 103379255: histone H2A-like [K11251]
* 103381127: histone H2A-like [K11251]
* 103381130: histone H2A-like [K11251]
* 107988266: ankyrin repeat and BTB/POZ domain-containing protein BTBD11-A-like [K11251]
* 103385172: histone H2A.Z [K11251]
* 103395770: histone H2A-like [K11251]
* h2az2a (103397872): histone H2A.V isoform X2 [K11251]
* 103396892: histone H2A.V [K11251]
* macroh2a1 (103394940): core histone macro-H2A.1 isoform X1 [K11251]
* macroh2a2 (103386946): core histone macro-H2A.2 [K11251]
* h2ax1 (103395050): histone H2A [K11251]
* h2ax (103395309): histone H2AX-like [K11251]
* 103395676: histone H2A-like [K11251]
* 103395678: histone H2A-like [K11251]
* 103399096: histone H2A.Z-like [K11251]
* ppiab (103389656): peptidyl-prolyl cis-trans isomerase A [K03767; EC 5.2.1.8]
* bcl2b (103396176): apoptosis regulator Bcl-2 [K02161]

## Compounds on the reference map, across all species
ATP; Hydrogen peroxide; Calcium cation; N-Acylsphingosine; Arachidonate; Magnesium cation; Sphingosine; Sphingomyelin; N-Methyl-N'-nitro-N-nitrosoguanidine; Hydroxyl radical

## Related pathways
* Alanine, aspartate and glutamate metabolism; Apoptosis
